Staphyloxanthin biosynthesis in Rufibacter hautae

Class: Carotenoid biosynthesis. Proteins placed by automatic annotation (unreviewed entries).

Other members. Genes: FOA19_10875 (A0A5B6TC90)
